Organism: Pisum sativum
Source: MapMan bin assignment (PLAZA 5.0)

Genes assigned to this bin (4):
Psat0s2233g0080, Psat0s2233g0120, Psat5g302040, Psat7g255400

MapMan bin: Lipid metabolism > lipid degradation > phospholipase activities > phospholipase D activities > phospholipase D (PLD-alpha)
Identifier: 5.7.2.4.1
Parent bin: Lipid metabolism > lipid degradation > phospholipase activities > phospholipase D activities
